Lipoprotein biosynthesis (diacylglyceryl transfer) in Brevibacterium mcbrellneri ATCC 49030

Class: Protein modification. Proteins placed by automatic annotation (unreviewed entries).

Member: phosphatidylglycerol--prolipoprotein diacylglyceryl transferase (EC 2.5.1.145). Genes: lgt (HMPREF0183_2166, D4YQF6)
  L-cysteinyl-[prolipoprotein] + a 1,2-diacyl-sn-glycero-3-phospho-(1'-sn-glycerol) = an S-1,2-diacyl-sn-glyceryl-L-cysteinyl-[prolipoprotein] + sn-glycerol 1-phosphate + H(+) [RHEA:56712]
